Coenzyme A biosynthesis in Saliniradius amylolyticus

Class: Cofactor biosynthesis. Proteins placed by automatic annotation (unreviewed entries).

Sub-pathway: CoA from (R)-pantothenate
Step 1 of 5: pantothenate kinase (EC 2.7.1.33). Genes: coaX (HMF8227_00418, A0A2S2DZY8)
  (R)-pantothenate + ATP = (R)-4'-phosphopantothenate + ADP + H(+) [RHEA:16373]
Step 3 of 5: phosphopantothenoylcysteine decarboxylase (EC 4.1.1.36); phosphopantothenate--cysteine ligase (CTP) (EC 6.3.2.5). Genes: coaBC (HMF8227_00060, A0A2S2DYU0)
  N-[(R)-4-phosphopantothenoyl]-L-cysteine + H(+) = (R)-4'-phosphopantetheine + CO2 [RHEA:16793]
  (R)-4'-phosphopantothenate + L-cysteine + CTP = N-[(R)-4-phosphopantothenoyl]-L-cysteine + CMP + diphosphate + H(+) [RHEA:19397]
Step 4 of 5: pantetheine-phosphate adenylyltransferase (EC 2.7.7.3). Genes: coaD (HMF8227_00053, A0A2S2DYT4)
  (R)-4'-phosphopantetheine + ATP + H(+) = 3'-dephospho-CoA + diphosphate [RHEA:19801]
Step 5 of 5: dephospho-CoA kinase (EC 2.7.1.24). Genes: coaE (HMF8227_02458, A0A2S2E6M5)
  3'-dephospho-CoA + ATP = ADP + CoA + H(+) [RHEA:18245]
